L-tryptophan biosynthesis in Mesorhizobium plurifarium

Class: Amino-acid biosynthesis. Proteins placed by automatic annotation (unreviewed entries).

Sub-pathway: L-tryptophan from chorismate
Step 1 of 5: anthranilate synthase (EC 4.1.3.27). Genes: trpE(G (MPL3356_80315, A0A090EE51)
  chorismate + L-glutamine = anthranilate + pyruvate + L-glutamate + H(+) [RHEA:21732]
Step 2 of 5: anthranilate phosphoribosyltransferase (EC 2.4.2.18). Genes: trpD (MPL3356_160164, A0A090DGF9)
  N-(5-phospho-beta-D-ribosyl)anthranilate + diphosphate = 5-phospho-alpha-D-ribose 1-diphosphate + anthranilate [RHEA:11768]
Step 3 of 5: phosphoribosylanthranilate isomerase (EC 5.3.1.24). Genes: trpF (MPL3356_30113, A0A090DRQ3)
  N-(5-phospho-beta-D-ribosyl)anthranilate = 1-(2-carboxyphenylamino)-1-deoxy-D-ribulose 5-phosphate [RHEA:21540]
Step 4 of 5: indole-3-glycerol-phosphate synthase (EC 4.1.1.48). Genes: trpC (MPL3356_160163, A0A090DLL3)
  1-(2-carboxyphenylamino)-1-deoxy-D-ribulose 5-phosphate + H(+) = (1S,2R)-1-C-(indol-3-yl)glycerol 3-phosphate + CO2 + H2O [RHEA:23476]
Step 5 of 5: tryptophan synthase (EC 4.2.1.20). Genes: trpA (MPL3356_30115, A0A090DRM5), trpB (MPL3356_30114, A0A090FK71)
  (1S,2R)-1-C-(indol-3-yl)glycerol 3-phosphate + L-serine = D-glyceraldehyde 3-phosphate + L-tryptophan + H2O [RHEA:10532]
